Lipid metabolism > fatty acid biosynthesis > plastidial fatty acid synthase (ptFAS) system > elongation of exogenous fatty acid chains
Punica granatum, MapMan bin assignment (PLAZA 5.0)

Identifier: 5.1.4.6
Parent bin: Lipid metabolism > fatty acid biosynthesis > plastidial fatty acid synthase (ptFAS) system
Child terms with annotated genes: Lipid metabolism > fatty acid biosynthesis > plastidial fatty acid synthase (ptFAS) system > elongation of exogenous fatty acid chains > medium-chain acyl-ACP synthetase (1)

Lipid metabolism > fatty acid biosynthesis > plastidial fatty acid synthase (ptFAS) system > elongation of exogenous fatty acid chains > medium-chain acyl-ACP synthetase (1):
PGR083G2335
